Organism: Miscanthus sinensis
Source: MapMan bin assignment (PLAZA 5.0)

Genes assigned to this bin (2):
- Misin18G081300
- Misin19G059000

MapMan bin: Cell cycle organisation > mitosis and meiosis > meiotic recombination > meiotic crossover > class II interference-insensitive crossover pathway > MUS81-independent pathway > endonuclease (FAN1)
Identifier: 13.3.5.5.2.2.1
Parent bin: Cell cycle organisation > mitosis and meiosis > meiotic recombination > meiotic crossover > class II interference-insensitive crossover pathway > MUS81-independent pathway
